Organism: Gossypium darwinii. Proteins placed by automatic annotation (unreviewed entries).

Member: diacylglycerol O-acyltransferase (EC 2.3.1.20); long-chain-alcohol O-fatty-acyltransferase (EC 2.3.1.75). Genes: ES288_D13G046800v1 (A0A5D1ZUJ5), ES288_D13G144400v1 (A0A5D1ZXX4), ES288_D13G203900v1 (A0A5D2A1E2), ES288_D08G121700v1 (A0A5D2BL65), ES288_D07G163700v1 (A0A5D2BWB8), ES288_D07G163600v1 (A0A5D2C0J9), ES288_D04G174100v1 (A0A5D2CXU4), ES288_D04G174400v1 (A0A5D2CYG4), ES288_D04G174000v1 (A0A5D2D0A0), ES288_D04G174200v1 (A0A5D2D171), ES288_D04G174500v1 (A0A5D2D184), ES288_D02G259100v1 (A0A5D2DGU3), ES288_D02G258900v1 (A0A5D2DH31), ES288_A13G043600v1 (A0A5D2DW31), ES288_A13G137900v1 (A0A5D2DZM2), ES288_A07G160600v1 (A0A5D2FX43), ES288_A07G160400v1 (A0A5D2FXR4), ES288_A04G138600v1 (A0A5D2GWJ4), ES288_A04G138700v1 (A0A5D2GX20), ES288_A04G138400v1 (A0A5D2GXH9), ES288_A03G228900v1 (A0A5D2H7F6), ES288_A03G229100v1 (A0A5D2H7H9)
  an acyl-CoA + a 1,2-diacyl-sn-glycerol = a triacyl-sn-glycerol + CoA [RHEA:10868]
  a long chain fatty alcohol + a fatty acyl-CoA = a long-chain alcohol wax ester + CoA [RHEA:38443]
Other members. Genes: ES288_D07G013700v1 (A0A5D2BTL5), ES288_A07G013300v1 (A0A5D2FQJ9)

Pathway: triacylglycerol biosynthesis (glycerolipid metabolism) in Gossypium darwinii.
